Vesicle trafficking > post-Golgi trafficking > vesicle tethering > RAB-GTPase membrane association > RAB-GDI displacement factor (GDF) activities > B-G-class Rab-GDF protein
Glycine max, MapMan bin assignment (PLAZA 5.0)

Identifier: 22.3.4.4.3.2
Parent bin: Vesicle trafficking > post-Golgi trafficking > vesicle tethering > RAB-GTPase membrane association > RAB-GDI displacement factor (GDF) activities

Genes assigned to this bin (19):
- LOC100787322 (PRA1 family protein F2)
- LOC100794255 (PRA1 family protein F2)
- LOC100526887 (putative PRA1 family protein)
- LOC100799270 (PRA1 family protein B3)
- LOC100778374 (PRA1 family protein B3)
- LOC100799802 (PRA1 family protein F2)
- LOC100801690 (PRA1 family protein B4)
- LOC100796142 (PRA1 family protein B3)
- LOC100781470 (PRA1 family protein D)
- LOC100804273 (PRA1 family protein B4)
- LOC100790708 (PRA1 family protein E)
- LOC100816074 (PRA1 family protein F3)
- LOC100815700 (PRA1 family protein F4)
- LOC100777017 (PRA1 family protein F3)
- LOC102669622 (PRA1 family protein B4)
- LOC100789765 (PRA1 family protein F2)
- LOC100813181 (PRA1 family protein F2)
- LOC100809527 (PRA1 family protein E)
- LOC100788152 (PRA1 family protein F3)
